A KEGG organism pathway
Organism: Zonotrichia albicollis (white-throated sparrow) (Eukaryotes > Animals > Birds > Passeriformes)
The steps and any description are KEGG's general ones. This genome's genes are matched to them by orthology.

[Reactions]
Riboflavin => FMN. ATP + Riboflavin <=> ADP + FMN (R00549, EC 2.7.1.26). Catalysed by riboflavin kinase: RFK (102061616).
FMN => FAD. ATP + FMN <=> Diphosphate + FAD (R00161, EC 2.7.7.2). Catalysed by FAD synthetase: FLAD1 (102068723).
FMN => Riboflavin. FMN + H2O <=> Riboflavin + Orthophosphate (R00548, EC 3.1.3.2). Catalysed by low molecular weight phosphotyrosine protein phosphatase: ACP1 (102065110); lysosomal acid phosphatase: ACP2 (102063808).
FAD => FMN. FAD + H2O <=> AMP + FMN (R00160, EC 3.6.1.9). Catalysed by ectonucleotide pyrophosphatase/phosphodiesterase family member 1/3: ENPP1 (102065298), ENPP3 (102066618).

Name of this pathway: Riboflavin metabolism - Zonotrichia albicollis (white-throated sparrow)
KEGG pathway zab00740
Class: Metabolism > Metabolism of cofactors and vitamins
